Organism: Bradyrhizobium manausense. Proteins placed by automatic annotation (unreviewed entries).

Member: apolipoprotein N-acyltransferase (EC 2.3.1.269). Genes: lnt (AOQ71_13075, A0A0R3E4L8)
  N-terminal S-1,2-diacyl-sn-glyceryl-L-cysteinyl-[lipoprotein] + a glycerophospholipid = N-acyl-S-1,2-diacyl-sn-glyceryl-L-cysteinyl-[lipoprotein] + a 2-acyl-sn-glycero-3-phospholipid + H(+) [RHEA:48228]

Pathway: lipoprotein biosynthesis (N-acyl transfer) (protein modification) in Bradyrhizobium manausense.
